Organism: Medicago truncatula
Source: MapMan bin assignment (PLAZA 5.0)

Genes assigned to this bin (1):
- Medtr6g009330

MapMan bin: Carbohydrate metabolism > sucrose metabolism > biosynthesis > cytosolic phosphoglucose isomerase
Identifier: 3.1.2.4
Parent bin: Carbohydrate metabolism > sucrose metabolism > biosynthesis
